Organism: Acinetobacter rongchengensis. Proteins placed by automatic annotation (unreviewed entries).

Sub-pathway: D-ribose 5-phosphate from D-ribulose 5-phosphate (non-oxidative stage)
Step 1 of 1: ribose-5-phosphate isomerase (EC 5.3.1.6). Genes: rpiA (D7V20_06720, A0A3A8F8L0)
  aldehydo-D-ribose 5-phosphate = D-ribulose 5-phosphate [RHEA:14657]

Sub-pathway: D-glyceraldehyde 3-phosphate and beta-D-fructose 6-phosphate from D-ribose 5-phosphate and D-xylulose 5-phosphate (non-oxidative stage)
Step 2 of 3: transaldolase (EC 2.2.1.2). Genes: tal (D7V20_01090, A0A3A8F2D6)
  D-sedoheptulose 7-phosphate + D-glyceraldehyde 3-phosphate = D-erythrose 4-phosphate + beta-D-fructose 6-phosphate [RHEA:17053]

Pathway: pentose phosphate pathway (carbohydrate degradation) in Acinetobacter rongchengensis.
